Iron-sulfur cluster biosynthesis in Suillus luteus UH-Slu-Lm8-n1

Class: Cofactor biosynthesis. Proteins placed by automatic annotation (unreviewed entries).

Other members. Genes: CY34DRAFT_103880 (A0A0D0C1E2)
